Organism: Acer truncatum
Source: MapMan bin assignment (PLAZA 5.0)

Genes assigned to this bin (1):
- Atru.chr1.362

MapMan bin: Cell cycle organisation > organelle division > plastid division > FtsZ ring placement > assembly factor (MinD)
Identifier: 13.6.1.2.1
Parent bin: Cell cycle organisation > organelle division > plastid division > FtsZ ring placement
